L-leucine biosynthesis in Alteripontixanthobacter maritimus

Class: Amino-acid biosynthesis. Proteins placed by automatic annotation (unreviewed entries).

Sub-pathway: L-leucine from 3-methyl-2-oxobutanoate
Step 1 of 4: 2-isopropylmalate synthase (EC 2.3.3.13). Genes: leuA (HME9302_01035, A0A369QA97)
  3-methyl-2-oxobutanoate + acetyl-CoA + H2O = (2S)-2-isopropylmalate + CoA + H(+) [RHEA:21524]
Step 2 of 4: 3-isopropylmalate dehydratase (EC 4.2.1.33). Genes: leuC (HME9302_00608, A0A369Q4Q8), leuD (HME9302_00606, A0A369QAX3)
  (2R,3S)-3-isopropylmalate = (2S)-2-isopropylmalate [RHEA:32287]
Step 3 of 4: 3-isopropylmalate dehydrogenase (EC 1.1.1.85). Genes: leuB (HME9302_00657, A0A369Q864)
  (2R,3S)-3-isopropylmalate + NAD(+) = 4-methyl-2-oxopentanoate + CO2 + NADH [RHEA:32271]
Step 4 of 4: branched-chain-amino-acid transaminase (EC 2.6.1.42). Genes: ilvE (HME9302_00650, A0A369Q4V2)
  L-valine + 2-oxoglutarate = 3-methyl-2-oxobutanoate + L-glutamate [RHEA:24813]
  L-isoleucine + 2-oxoglutarate = (S)-3-methyl-2-oxopentanoate + L-glutamate [RHEA:24801]
  L-leucine + 2-oxoglutarate = 4-methyl-2-oxopentanoate + L-glutamate [RHEA:18321]
